Prephenate biosynthesis in Streptomyces liliifuscus

Class: Metabolic intermediate biosynthesis. Proteins placed by automatic annotation (unreviewed entries).

Sub-pathway: prephenate from chorismate
Step 1 of 1: chorismate mutase (EC 5.4.99.5). Genes: JEQ17_30080 (A0A7T7KYQ2)
  chorismate = prephenate [RHEA:13897]
